Galactose metabolism in Pandoraea communis

Class: Carbohydrate metabolism. Proteins placed by automatic annotation (unreviewed entries).

Member: UDP-glucose 4-epimerase (EC 5.1.3.2). Genes: PCO31111_02096 (A0A5E4UME9), lnpD (PCO31111_02683, A0A5E4VIA2)
  UDP-alpha-D-glucose = UDP-alpha-D-galactose [RHEA:22168]
